# Vancomycin resistance - Acidithiobacillus sulfuriphilus
KEGG pathway asuu01502
Organism: Acidithiobacillus sulfuriphilus (Prokaryotes > Bacteria > other Pseudomonadota > Acidithiobacillus)
Derived from the reference map by orthology, which does not show that the pathway is active here.
Only part of this genome's gene assignments is listed here.
Class: Human Diseases > Drug resistance: antimicrobial

## Genes
  mraY (EC580_012260): phospho-N-acetylmuramoyl-pentapeptide-transferase [K01000; EC 2.7.8.13]
  alr (EC580_010280): alanine racemase [K01775; EC 5.1.1.1]
  murF (EC580_012265): UDP-N-acetylmuramoyl-tripeptide--D-alanyl-D-alanine ligase [K01929; EC 6.3.2.10]
  murG (EC580_012245): UDP-N-acetylglucosamine--N-acetylmuramyl-(pentapeptide) pyrophosphoryl-undecaprenol N-acetylglucosamine transferase [K02563; EC 2.4.1.227]
